Organism: Caballeronia ptereochthonis. Proteins placed by automatic annotation (unreviewed entries).

Sub-pathway: CDP-diacylglycerol from sn-glycerol 3-phosphate
Step 3 of 3: phosphatidate cytidylyltransferase (EC 2.7.7.41). Genes: AWB83_01466 (A0A158A827)
  a 1,2-diacyl-sn-glycero-3-phosphate + CTP + H(+) = a CDP-1,2-diacyl-sn-glycerol + diphosphate [RHEA:16229]

Pathway: CDP-diacylglycerol biosynthesis (phospholipid metabolism) in Caballeronia ptereochthonis.
